L-cysteine degradation II

Organism: Saccharomyces cerevisiae S288C
Source: YeastCyc 27.5
This pathway was predicted computationally in this organism.

Identifier: LCYSDEG-PWY
Synonyms: L-cysteine catabolism; L-cysteine degradation
Pathway class: L-cysteine Degradation
Evidence: computational

Reactions in order:
1. L-cysteine => 2-aminoprop-2-enoate + hydrogen sulfide (RXN-15129)
   enzyme: cystathionine gamma-lyase, encoded by CYS3 (YAL012W)
2. 2-aminoprop-2-enoate => 2-iminopropanoate (RXN-15124; spontaneous)
   part of the overall reaction L-serine => pyruvate + ammonium
   enzyme: L-serine/L-threonine ammonia-lyase, encoded by CHA1 (YCL064C)
3. 2-iminopropanoate + H2O => pyruvate + ammonium (EC 3.5.99.10; RXN-15127; spontaneous)
   part of the overall reaction L-serine => pyruvate + ammonium
   enzyme: L-serine/L-threonine ammonia-lyase, encoded by CHA1 (YCL064C)

Genes (3): CYS3, CHA1, IRC7
